A KEGG organism pathway
Organism: Bifidobacterium choerinum (Prokaryotes > Bacteria > Actinomycetota > Bifidobacterium)
The steps and any description are KEGG's general ones. This genome's genes are matched to them by orthology.

[Reactions]
* Propanoyl-CoA => (S)-Methylmalonyl-CoA. ATP + Propanoyl-CoA + HCO3- <=> ADP + Orthophosphate + (S)-Methylmalonyl-CoA (R01859, EC 6.4.1.3). Catalysed by propionyl-CoA carboxylase beta subunit: BcFMB_03955; acetyl-CoA/propionyl-CoA/long-chain acyl-CoA carboxylase, biotin carboxylase, biotin carboxyl carrier protein: BcFMB_03950.
* Propanoyl phosphate <=> Propanoyl-CoA. Propanoyl-CoA + Orthophosphate <=> Propanoyl phosphate + CoA (R00921, EC 2.3.1.8). Catalysed by phosphate acetyltransferase: BcFMB_06540.
* 2-Oxobutanoate <=> Propanoyl-CoA. 2-Oxobutanoate + CoA <=> Propanoyl-CoA + Formate (R06987, EC 2.3.1.54). Catalysed by formate C-acetyltransferase: BcFMB_08385.
* Enzyme N6-(dihydrolipoyl)lysine => Enzyme N6-(lipoyl)lysine. Enzyme N6-(dihydrolipoyl)lysine + NAD+ <=> Enzyme N6-(lipoyl)lysine + NADH + H+ (R07618, EC 1.8.1.4). Catalysed by dihydrolipoyl dehydrogenase: BcFMB_05900.
* Propanoate <=> Propanoyl phosphate. ATP + Propanoate <=> ADP + Propanoyl phosphate (R01353, EC 2.7.2.1). Catalysed by acetate kinase: BcFMB_06535.
* Acetyl-CoA => Malonyl-CoA. ATP + Acetyl-CoA + HCO3- <=> ADP + Orthophosphate + Malonyl-CoA (R00742, EC 6.4.1.2). Catalysed by acetyl-CoA/propionyl-CoA/long-chain acyl-CoA carboxylase, biotin carboxylase, biotin carboxyl carrier protein: BcFMB_03950.
* Succinate <=> Succinyl-CoA. ATP + Succinate + CoA <=> ADP + Orthophosphate + Succinyl-CoA (R00405, EC 6.2.1.5). Catalysed by succinyl-CoA synthetase alpha subunit: BcFMB_07320; succinyl-CoA synthetase beta subunit: BcFMB_07315.
* 2-Hydroxybutanoic acid <=> 2-Oxobutanoate. 2-Hydroxybutanoic acid + NAD+ <=> 2-Oxobutanoate + NADH + H+ (R01000, EC 1.1.1.27). Catalysed by L-lactate dehydrogenase: BcFMB_03985, BcFMB_00200.
* Propane-1,2-diol <=> (S)-Lactaldehyde. Propane-1,2-diol + NAD+ <=> (S)-Lactaldehyde + NADH + H+ (R02257, EC 1.1.1.77). Catalysed by lactaldehyde reductase: BcFMB_02410.

Name of this pathway: Propanoate metabolism - Bifidobacterium choerinum
KEGG pathway bcho00640
Class: Metabolism > Carbohydrate metabolism
